Pathway: Toluene degradation - Antarcticirhabdus aurantiaca
KEGG pathway jav00623
Organism: Antarcticirhabdus aurantiaca (Prokaryotes > Bacteria > Alphaproteobacteria > Antarcticirhabdus)
Derived from the reference map by orthology, which does not show that the pathway is active here.
Class: Metabolism > Xenobiotics biodegradation and metabolism

## Reactions
- 4-Methylcatechol => 3-Methyl-cis,cis-hexadienedioate. 4-Methylcatechol + Oxygen <=> 3-Methyl-cis,cis-hexadienedioate (R05299, EC 1.13.11.1). Catalysed by catechol 1,2-dioxygenase: OXU80_01105.
- 3-Chloro-2-methyldienelactone => 3-Chloro-2-methylmaleylacetate. 3-Chloro-2-methyldienelactone + H2O <=> 3-Chloro-2-methylmaleylacetate (R09220, EC 3.1.1.45). Catalysed by carboxymethylenebutenolidase: OXU80_15770.
- 2-Chloro-5-methyl-cis-dienelactone => 2-Chloro-5-methylmaleylacetate. 2-Chloro-5-methyl-cis-dienelactone + H2O <=> 2-Chloro-5-methylmaleylacetate (R09222, EC 3.1.1.45). Catalysed by carboxymethylenebutenolidase: OXU80_15770.
- 2-Chloro-5-methylmaleylacetate => 5-Methylmaleylacetate. 2-Chloro-5-methylmaleylacetate + NADH + H+ <=> 5-Methylmaleylacetate + NAD+ + Hydrochloric acid (R09223, EC 1.3.1.32). Catalysed by maleylacetate reductase: OXU80_01110.
- 5-Methylmaleylacetate => 2-Methyl-3-oxoadipate. 5-Methylmaleylacetate + NADH + H+ <=> 2-Methyl-3-oxoadipate + NAD+ (R09224, EC 1.3.1.32). Catalysed by maleylacetate reductase: OXU80_01110.
